A KEGG organism pathway
Organism: Leucobacter viscericola (Prokaryotes > Bacteria > Actinomycetota > Leucobacter)
Genes are placed on KEGG's reference pathway by orthology. The organism may not use every step.

## Reactions
* 2-Oxo-3-hydroxy-4-phosphobutanoate <=> O-Phospho-4-hydroxy-L-threonine. O-Phospho-4-hydroxy-L-threonine + 2-Oxoglutarate <=> 2-Oxo-3-hydroxy-4-phosphobutanoate + L-Glutamate (R05085, EC 2.6.1.52). Catalysed by phosphoserine aminotransferase: G7068_06950.
* Pyridoxine phosphate => Pyridoxal phosphate. Pyridoxine phosphate + Oxygen <=> Hydrogen peroxide + Pyridoxal phosphate (R00278, EC 1.4.3.5). Catalysed by pyridoxamine 5'-phosphate oxidase: G7068_06630.
* O-Phospho-4-hydroxy-L-threonine => 4-Hydroxy-L-threonine. O-Phospho-4-hydroxy-L-threonine + H2O <=> 4-Hydroxy-L-threonine + Orthophosphate (R05086, EC 4.2.3.1). Catalysed by threonine synthase: G7068_10035, G7068_15020.
* Pyridoxal => Pyridoxal phosphate. ATP + Pyridoxal <=> ADP + Pyridoxal phosphate (R00174, EC 2.7.1.35). Catalysed by pyridoxine kinase: pdxY (G7068_00310).
* Pyridoxine <=> Pyridoxal. Pyridoxine + Oxygen <=> Pyridoxal + Hydrogen peroxide (R01711, EC 1.4.3.5). Catalysed by pyridoxamine 5'-phosphate oxidase: G7068_06630.
* Pyridoxine => Pyridoxine phosphate. ATP + Pyridoxine <=> ADP + Pyridoxine phosphate (R01909, EC 2.7.1.35). Catalysed by pyridoxine kinase: pdxY.
* Pyridoxamine phosphate => Pyridoxal phosphate. Pyridoxamine phosphate + H2O + Oxygen <=> Pyridoxal phosphate + Ammonia + Hydrogen peroxide (R00277, EC 1.4.3.5). Catalysed by pyridoxamine 5'-phosphate oxidase: G7068_06630.
* Pyridoxamine <=> Pyridoxal. Pyridoxamine + H2O + Oxygen <=> Pyridoxal + Ammonia + Hydrogen peroxide (R01710, EC 1.4.3.5). Catalysed by pyridoxamine 5'-phosphate oxidase: G7068_06630.
* Pyridoxamine => Pyridoxamine phosphate. ATP + Pyridoxamine <=> ADP + Pyridoxamine phosphate (R02493, EC 2.7.1.35). Catalysed by pyridoxine kinase: pdxY.

Name of this pathway: Vitamin B6 metabolism - Leucobacter viscericola
KEGG pathway lvi00750
Class: Metabolism > Metabolism of cofactors and vitamins
